Organism: Pantoea ananatis LMG 20103, genome GCF_000025405.2 (Gammaproteobacteria); 12 of 16 orthologous groups of one pathway present.

- RsmA, 16S rRNA A1518 and A1519 N6-dimethyltransferase RsmA/KsgA/DIM1 (COG0030; EC 2.1.1.182): PANA_RS03530 (WP_013024577.1, 273 aa)
  adenosine(1518)/adenosine(1519) in 16S rRNA + 4 S-adenosyl-L-methionine = N(6)-dimethyladenosine(1518)/N(6)-dimethyladenosine(1519) in 16S rRNA + 4 S-adenosyl-L-homocysteine + 4 H(+)
- RsmB, 16S rRNA C967 or C1407 C5-methylase, RsmB/RsmF family (COG0144; EC 2.1.1.176): PANA_RS10985 (WP_041457673.1, 475 aa), PANA_RS18240 (WP_013027455.1, 433 aa)
  cytidine(967) in 16S rRNA + S-adenosyl-L-methionine = 5-methylcytidine(967) in 16S rRNA + S-adenosyl-L-homocysteine + H(+)
- RsmC, 16S rRNA G1207 or 23S rRNA G1835 methylase RsmC/RlmG (COG2813; EC 2.1.1.172;EC 2.1.1.174): PANA_RS03180 (WP_029570981.1, 343 aa), PANA_RS17505 (WP_014594681.1, 372 aa)
  guanosine(1207) in 16S rRNA + S-adenosyl-L-methionine = N(2)-methylguanosine(1207) in 16S rRNA + S-adenosyl-L-homocysteine + H(+); guanosine(1835) in 23S rRNA + S-adenosyl-L-methionine = N(2)-methylguanosine(1835) in 23S rRNA + S-adenosyl-L-homocysteine + H(+)
- RsmD, 16S rRNA G966 N2-methylase RsmD (COG0742; EC 2.1.1.171): PANA_RS18920 (WP_014594808.1, 199 aa)
  guanosine(966) in 16S rRNA + S-adenosyl-L-methionine = N(2)-methylguanosine(966) in 16S rRNA + S-adenosyl-L-homocysteine + H(+)
- RsmE, 16S rRNA U1498 N3-methylase RsmE (COG1385; EC 2.1.1.193): PANA_RS16305 (WP_013027086.1, 243 aa)
  uridine(1498) in 16S rRNA + S-adenosyl-L-methionine = N(3)-methyluridine(1498) in 16S rRNA + S-adenosyl-L-homocysteine + H(+)
- RsmG, 16S rRNA G527 N7-methylase RsmG (COG0357; EC 2.1.1.170): PANA_RS00090 (WP_013023930.1, 208 aa)
  guanosine(527) in 16S rRNA + S-adenosyl-L-methionine = N(7)-methylguanosine(527) in 16S rRNA + S-adenosyl-L-homocysteine
- RmsH, 16S rRNA C1402 N4-methylase RsmH (COG0275; EC 2.1.1.199): PANA_RS03670 (WP_013024605.1, 313 aa)
  cytidine(1402) in 16S rRNA + S-adenosyl-L-methionine = N(4)-methylcytidine(1402) in 16S rRNA + S-adenosyl-L-homocysteine + H(+)
- RsmI, 16S rRNA C1402 (ribose-2'-O) methylase RsmI (COG0313; EC 2.1.1.198): PANA_RS17625 (WP_014594693.1, 286 aa)
  cytidine(1402) in 16S rRNA + S-adenosyl-L-methionine = 2'-O-methylcytidine(1402) in 16S rRNA + S-adenosyl-L-homocysteine + H(+)
- RimM, 16S rRNA maturation factor RimM (COG0806): PANA_RS15325 (WP_014594416.1, 182 aa)
- RsuA, 16S rRNA U516 or 23S rRNA U2605 pseudouridylate synthase RsuA (COG1187; EC 5.4.99.19): PANA_RS07755 (WP_013025400.1, 219 aa), PANA_RS10490 (WP_013025939.1, 294 aa), PANA_RS13055 (WP_013026455.1, 239 aa), PANA_RS21395 (WP_014598194.1, 290 aa)
  uridine(516) in 16S rRNA = pseudouridine(516) in 16S rRNA
- YbeY, 16S rRNA maturation RNase YbeY (COG0319): PANA_RS05825 (WP_013025028.1, 157 aa)
- RlmE, 16S rRNA U1369 methylase RlmE/FtsJ (COG0293): PANA_RS02340 (WP_014595159.1, 209 aa)
Not found in this genome: IMP4 (COG2136), Nop10 (COG2260), Tsr3 (COG2042), GAR1 (COG3277)

Pathway or system: 16S rRNA modification.
